Starch biosynthesis

Organism: Aegilops tauschii
Source: Plant Reactome R-ATA-1119477; GO: starch biosynthetic process (GO:0019252)

Inferred computationally, by protein orthology, from the curated rice pathway; names of forms and residue numbers follow that pathway's proteins.

Part of: Carbohydrate metabolism; Root gravitropism; Regulatory network of nutrient accumulation

Steps, following the curated links (steps without a link are placed after those that make their inputs):

Step 1. Glucose-6-phosphate isomerase
Fru(6)P => G6P
Location: cytosol
Where:
  Fru(6)P = beta-D-fructofuranose 6-phosphate(2-)
  G6P = alpha-D-glucose 6-phosphate(2-)

Step 2. Glucose-6-phosphate/phosphate transport
G6P [cytosol] => G6P [amyloplast]
Enzyme or catalyst: OsGPT [amyloplast], glucose-6-phosphate transmembrane transporter activity
Where:
  OsGPT = any of AET7Gv20718600, LOC109776545

Step 3. Phosphoglucomutase
G6P => G1P
Location: cytosol
Enzyme or catalyst: LOC109764333, phosphoglucomutase activity (EC 5.4.2.2)
Where:
  G1P = alpha-D-glucose 1-phosphate(2-)
Follows, from another pathway: UTP--glucose-1-phosphate uridylyltransferase (in Galactose degradation II)
Followed by: step 4, step 6
Leads on, in another pathway, to: UTP--glucose-1-phosphate uridylyltransferase (in Galactose degradation II); alpha-D-glucose 6-phosphate <=> fructose-6-phosphate [cytosol] (in Cytosolic glycolysis); UTP--glucose-1-phosphate uridylyltransferase (in Sucrose biosynthesis)

Step 4. ADP-glucose pyrophosphorylase (AGPase)
G1P + H+ + ATP => ADP-D-glucose + PPi
Location: cytosol
Enzyme or catalyst: AGPase-cytosolic, glucose-1-phosphate adenylyltransferase activity (EC 2.7.7.27)
Where:
  ADP-D-glucose = ADP alpha-D-glucoside
  AGPase-cytosolic = complex of 2 Ghost homologue of AGPL2, 2 LOC109735794

Step 5. Transport of ADP-glucose
ADP-D-glucose [cytosol] => ADP-alpha-D-glucose [amyloplast]
Where:
  ADP-alpha-D-glucose = ADP alpha-D-glucoside

Step 6. Glucose-1-phosphate adenylyltransferase (amyloplast)
G1P + ATP + H+ => PPi + ADP-alpha-D-glucose
Location: amyloplast
Enzyme or catalyst: AGPase-amyloplast-located, glucose-1-phosphate adenylyltransferase activity (EC 2.7.7.27)
Where:
  AGPase-amyloplast-located = complex of 2 LOC109742857, 2 AGPL
  AGPL = any of LOC109774926, LOC109739994

Step 7. Starch synthase (amyloplast)
ADP-alpha-D-glucose + (1,4-alpha-glycosyl)n => (1,4-alpha-glycosyl)n + ADP + H+
Location: amyloplast
Enzyme or catalyst: soluble Starch Synthase (SSs), alpha-1,4-glucan glucosyltransferase (ADP-glucose donor) activity (EC 2.4.1.21)
Where:
  (1,4-alpha-glycosyl)n = (1->4)-alpha-D-glucan
  soluble Starch Synthase (SSs) = any of LOC109762317, LOC109733325, LOC109787542, LOC109782951, soluble Starch Synthase (SSIIIA/SSIII-2) (AET1Gv20245200), soluble Starch Synthase (SSII-3/SSIIa) (LOC109760168), soluble Starch Synthase (SSII-2/SSIIb) (LOC109757439)
Followed by: step 8

Step 8. Amylopectin formation is catalyzed by the starch branching enzyme (SBE), starch de-branching (DBE) enzymes/Isoamylase (ISA), and pullulanase.
(1,4-alpha-glycosyl)n => amylopectin
Location: amyloplast
Enzyme or catalyst: SBE and DBE enzymes, 1,4-alpha-glucan branching enzyme activity (EC 2.4.1.18)
Where:
  SBE and DBE enzymes = any of LOC109737665, AET7Gv20855800, SBE1 (AET7Gv21320400), ISA1 (LOC109787436), ISA2 (AET1Gv20601800), LOC109784392

Step 9. Amylose biosynthesis by Granule-Bound Starch Synthase (GBSS)
ADP-alpha-D-glucose + (1,4-alpha-glycosyl)n => amylose + ADP + H+
Location: amyloplast
Enzyme or catalyst: granule-bound Starch Synthase (GBSS), alpha-1,4-glucan glucosyltransferase (ADP-glucose donor) activity (EC 2.4.1.21)
Where:
  granule-bound Starch Synthase (GBSS) = any of granule-bound starch synthase 1 (GBSSI, or Waxy) (LOC109774163), LOC109732118

Step 10. Phosphoglucomutase (plastid stroma)
G6P => G1P
Location: amyloplast
Enzyme or catalyst: phosphoglucomutase, phosphoglucomutase activity (EC 5.4.2.2)
Where:
  phosphoglucomutase = any of LOC109784095, LOC109744557
Follows, from another pathway: UTP--glucose-1-phosphate uridylyltransferase (in Galactose degradation II)

Step 11. Transport of ADP from amyloplast to cytosol
ADP [amyloplast] => ADP [cytosol]
Enzyme or catalyst: AET6Gv20453300 [amyloplast], purine nucleotide-sugar transmembrane transporter activity

Participating genes (25): AET1Gv20245200, AET1Gv20601800, AET6Gv20453300, AET7Gv20718600, AET7Gv20855800, AET7Gv21320400, LOC109732118, LOC109733325, LOC109735794, LOC109737665, LOC109739994, LOC109742857, LOC109744557, LOC109757439, LOC109760168, LOC109762317, LOC109764333, LOC109774163, LOC109774926, LOC109776545, LOC109782951, LOC109784095, LOC109784392, LOC109787436, LOC109787542